Chromatin organisation > post-translational histone modification > histone lysine methylation > JmjC group histone demethylase activities > histone demethylase (PKDM12)
Cardamine hirsuta, MapMan bin assignment (PLAZA 5.0)

Identifier: 12.3.3.8.8
Parent bin: Chromatin organisation > post-translational histone modification > histone lysine methylation > JmjC group histone demethylase activities

Genes assigned to this bin (1):
- CARHR096660
